Organism: Solanum pennellii
Source: PlantRegMap
Method: promoter scan with the factor's binding motif, no further support

Genes with the motif in their promoter (1143):
Sopen00g011960, Sopen00g012440, Sopen01g002670, Sopen03g036910, Sopen00g008410, Sopen06g032700, Sopen00g003450, Sopen08g008120, Sopen05g020130, Sopen02g003800, Sopen00g004020, Sopen12g026280, Sopen04g036220, Sopen01g052530, Sopen10g015600, Sopen01g006350, Sopen03g030250, Sopen03g038710, Sopen03g010400, Sopen02g023950, Sopen10g005560, Sopen01g020460, Sopen01g002140, Sopen07g022080, Sopen00g004520,
Sopen00g001270, Sopen00g008590, Sopen06g034670, Sopen05g034620, Sopen09g001100, Sopen03g019060, Sopen08g009830, Sopen00g009530, Sopen00g009360, Sopen05g017620, Sopen02g019620, Sopen06g027430, Sopen05g013860, Sopen07g019610, Sopen08g020270, Sopen05g033090, Sopen03g013730, Sopen02g024060, Sopen05g018530, Sopen05g033460, Sopen04g014920, Sopen00g001180, Sopen02g006990, Sopen12g009630, Sopen11g007550,
Sopen11g030870, Sopen07g022350, Sopen03g032380, Sopen04g036430, Sopen03g041400, Sopen09g029020, Sopen04g008600, Sopen04g036080, Sopen12g009640, Sopen06g007760, Sopen01g027430, Sopen02g010230, Sopen00g014250, Sopen07g006630, Sopen06g025750, Sopen09g029200, Sopen03g031180, Sopen05g031010, Sopen01g008190, Sopen00g002110, Sopen12g012190, Sopen05g027400, Sopen04g010220, Sopen08g008110, Sopen07g028090,
Sopen03g034940, Sopen00g004120, Sopen04g035370, Sopen07g031760, Sopen11g020630, Sopen02g024110, Sopen07g006300, Sopen12g019030, Sopen03g034750, Sopen06g008780, Sopen10g013070, Sopen04g006280, Sopen03g023940, Sopen02g031960, Sopen02g035610, Sopen06g026530, Sopen03g040330, Sopen01g051790, Sopen07g013880, Sopen02g024200, Sopen01g048840, Sopen03g031630, Sopen03g033000, Sopen00g006970, Sopen02g018250,
Sopen00g005450, Sopen09g005110, Sopen05g012640, Sopen02g026110, Sopen04g010800, Sopen04g008590, Sopen04g008390, Sopen02g036320, Sopen07g029800, Sopen01g018560, Sopen09g030990, Sopen07g010730, Sopen10g010630, Sopen01g044740, Sopen02g002680, Sopen11g005420, Sopen00g011400, Sopen07g026090, Sopen01g054070, Sopen06g026650, Sopen01g048030, Sopen05g008560, Sopen05g002080, Sopen06g035510, Sopen11g005410,
Sopen05g016440, Sopen00g012770, Sopen02g004240, Sopen05g017680, Sopen06g006340, Sopen02g020510, Sopen07g029760, Sopen03g018970, Sopen12g023250, Sopen11g008370, Sopen08g021600, Sopen01g038730, Sopen01g026280, Sopen02g005030, Sopen09g020800, Sopen00g003480, Sopen02g035320, Sopen05g018880, Sopen01g018220, Sopen00g010370, Sopen10g035110, Sopen00g003910, Sopen04g031620, Sopen01g044840, Sopen12g003940,
Sopen10g024650, Sopen02g010690, Sopen09g033320, Sopen10g006660, Sopen02g002430, Sopen04g015630, Sopen06g012950, Sopen10g023200, Sopen02g008200, Sopen12g013660, Sopen11g006840, Sopen01g043350, Sopen08g031260, Sopen09g021590, Sopen11g007160, Sopen05g007180, Sopen02g024850, Sopen02g012970, Sopen06g025040, Sopen01g034470, Sopen08g014640, Sopen00g001190, Sopen00g008980, Sopen07g028920, Sopen08g003810,
Sopen10g024850, Sopen02g022990, Sopen10g004340, Sopen10g020090, Sopen01g007510, Sopen07g020460, Sopen03g037030, Sopen05g020670, Sopen07g006850, Sopen12g030100, Sopen01g020780, Sopen05g031610, Sopen00g011270, Sopen03g037340, Sopen02g018420, Sopen06g029170, Sopen04g008870, Sopen12g008840, Sopen01g008950, Sopen01g003080, Sopen06g020710, Sopen00g007010, Sopen01g020720, Sopen06g016670, Sopen04g006270,
Sopen03g021270, Sopen02g037680, Sopen00g005440, Sopen06g024570, Sopen04g024580, Sopen05g013390, Sopen04g011740, Sopen05g004360, Sopen05g023360, Sopen04g033340, Sopen01g036030, Sopen04g035750, Sopen12g007620, Sopen12g018830, Sopen00g002760, Sopen00g013350, Sopen03g013710, Sopen12g007860, Sopen01g022630, Sopen00g012180, Sopen00g002150, Sopen01g051270, Sopen00g004340, Sopen00g014380, Sopen09g010880,
Sopen00g012530, Sopen06g019550, Sopen02g016490, Sopen06g006590, Sopen07g027880, Sopen06g035280, Sopen04g034410, Sopen00g006560, Sopen10g009910, Sopen09g030880, Sopen07g033110, Sopen00g011940, Sopen01g002690, Sopen02g007030, Sopen02g007240, Sopen04g019820, Sopen00g002630, Sopen04g027060, Sopen02g002660, Sopen06g025910, Sopen00g004250, Sopen04g023140, Sopen01g036400, Sopen10g023800, Sopen00g010570,
Sopen06g004950, Sopen12g012300, Sopen05g005180, Sopen01g050870, Sopen00g013650, Sopen12g032710, Sopen02g021090, Sopen02g027450, Sopen04g009390, Sopen00g012380, Sopen04g012090, Sopen06g004890, Sopen02g016720, Sopen03g008380, Sopen00g006990, Sopen01g034530, Sopen08g025140, Sopen11g008960, Sopen02g018260, Sopen01g052310, Sopen01g051260, Sopen06g001690, Sopen02g032490, Sopen08g027280, Sopen07g025480,
Sopen00g008540, Sopen00g010070, Sopen01g029720, Sopen06g033810, Sopen02g007170, Sopen05g009280, Sopen03g013190, Sopen02g030980, Sopen00g008320, Sopen11g018510, Sopen03g024180, Sopen01g025800, Sopen12g011540, Sopen00g007870, Sopen05g016040, Sopen01g052350, Sopen02g003240, Sopen00g011280, Sopen02g008960, Sopen10g015710, Sopen04g012610, Sopen09g012050, Sopen01g053440, Sopen02g015770, Sopen04g029270,
Sopen00g012920, Sopen00g001810, Sopen01g011000, Sopen00g008660, Sopen10g010650, Sopen07g017910, Sopen12g021050, Sopen10g028240, Sopen12g033270, Sopen02g015920, Sopen09g023020, Sopen12g007680, Sopen04g014860, Sopen00g012100, Sopen09g016860, Sopen09g030890, Sopen05g026630, Sopen01g051890, Sopen00g002020, Sopen09g032210, Sopen03g010510, Sopen00g002070, Sopen03g036500, Sopen01g003770, Sopen02g038310,
Sopen12g032350, Sopen00g010950, Sopen09g021240, Sopen06g002270, Sopen10g014940, Sopen10g032950, Sopen10g022610, Sopen02g006980, Sopen00g013000, Sopen03g038180, Sopen05g034120, Sopen00g007340, Sopen04g004600, Sopen12g026540, Sopen06g010040, Sopen05g028650, Sopen00g007270, Sopen02g013090, Sopen10g009850, Sopen01g039050, Sopen03g018800, Sopen07g025550, Sopen03g005430, Sopen04g035180, Sopen07g024960,
Sopen07g021100, Sopen03g039230, Sopen03g003740, Sopen03g035480, Sopen02g024300, Sopen03g001500, Sopen06g016340, Sopen09g029990, Sopen00g010280, Sopen12g027240, Sopen03g024870, Sopen05g004450, Sopen00g012470, Sopen00g001870, Sopen01g018300, Sopen06g028040, Sopen02g016510, Sopen08g030040, Sopen03g018470, Sopen05g013000, Sopen00g014330, Sopen07g025580, Sopen12g004320, Sopen07g005910, Sopen09g022990,
Sopen01g053950, Sopen12g012050, Sopen04g024790, Sopen01g048120, Sopen05g016130, Sopen02g006280, Sopen12g018710, Sopen02g009670, Sopen07g005360, Sopen06g010250, Sopen12g023670, Sopen09g019170, Sopen02g002470, Sopen08g014700, Sopen00g013110, Sopen09g002750, Sopen08g002700, Sopen00g001280, Sopen03g040620, Sopen11g027900, Sopen02g002420, Sopen10g004800, Sopen04g003350, Sopen01g047900, Sopen00g007470,
Sopen02g008190, Sopen01g045350, Sopen11g023920, Sopen06g009280, Sopen02g008130, Sopen05g032720, Sopen03g016610, Sopen06g016700, Sopen02g015750, Sopen11g021530, Sopen04g024090, Sopen07g026480, Sopen02g009950, Sopen01g012910, Sopen08g001030, Sopen11g001240, Sopen00g004040, Sopen00g001600, Sopen06g015570, Sopen04g027970, Sopen03g033230, Sopen04g035440, Sopen01g037660, Sopen05g014080, Sopen03g020700,
Sopen01g031310, Sopen03g029480, Sopen08g006980, Sopen12g023260, Sopen07g029740, Sopen01g026790, Sopen00g005570, Sopen08g024530, Sopen00g007280, Sopen08g004390, Sopen08g026010, Sopen02g039040, Sopen09g019440, Sopen10g028910, Sopen10g018740, Sopen01g052270, Sopen09g023150, Sopen08g020120, Sopen12g002300, Sopen01g033920, Sopen08g022920, Sopen01g038500, Sopen06g003720, Sopen02g027890, Sopen06g009260,
Sopen03g029300, Sopen03g019070, Sopen12g014610, Sopen09g005930, Sopen01g004170, Sopen08g031210, Sopen04g003230, Sopen10g018290, Sopen08g020730, Sopen00g003530, Sopen04g033570, Sopen02g013080, Sopen09g022810, Sopen09g031530, Sopen05g008670, Sopen07g034670, Sopen12g005880, Sopen08g014340, Sopen03g003440, Sopen04g024690, Sopen09g009160, Sopen00g002620, Sopen02g023000, Sopen03g033550, Sopen00g013280,
Sopen00g005690, Sopen08g024750, Sopen10g020080, Sopen04g004440, Sopen08g017450, Sopen12g031490, Sopen10g027330, Sopen02g031570, Sopen08g025940, Sopen10g009970, Sopen01g044710, Sopen03g006860, Sopen06g026670, Sopen05g013400, Sopen00g002590, Sopen07g034200, Sopen10g022170, Sopen01g005800, Sopen08g005880, Sopen12g032080, Sopen09g011430, Sopen10g001100, Sopen10g002690, Sopen06g009250, Sopen00g002040,
Sopen06g027180, Sopen02g007220, Sopen00g009940, Sopen00g012570, Sopen03g030660, Sopen01g050240, Sopen00g004720, Sopen07g021900, Sopen12g014140, Sopen02g025620, Sopen05g021200, Sopen06g004930, Sopen01g017810, Sopen08g025740, Sopen09g030210, Sopen06g007530, Sopen04g001640, Sopen04g018490, Sopen08g026570, Sopen07g026690, Sopen06g009240, Sopen04g024400, Sopen01g029840, Sopen11g019660, Sopen11g021610,
Sopen10g013540, Sopen00g009570, Sopen03g025500, Sopen10g020970, Sopen08g022290, Sopen00g012800, Sopen12g026610, Sopen09g034590, Sopen10g021380, Sopen07g011770, Sopen02g015210, Sopen03g040740, Sopen08g001250, Sopen05g004590, Sopen06g027620, Sopen12g015730, Sopen01g023910, Sopen03g031060, Sopen02g022490, Sopen09g022330, Sopen05g031160, Sopen00g006730, Sopen00g007510, Sopen07g022670, Sopen00g001960,
Sopen09g033930, Sopen05g016890, Sopen03g010240, Sopen04g035910, Sopen07g030160, Sopen01g047440, Sopen07g007160, Sopen01g053490, Sopen12g011560, Sopen03g033250, Sopen06g009300, Sopen03g030550, Sopen03g034470, Sopen09g017630, Sopen01g042650, Sopen02g032010, Sopen03g022040, Sopen10g009980, Sopen05g008420, Sopen07g013940, Sopen06g002180, Sopen09g010960, Sopen03g021820, Sopen01g032240, Sopen00g003880,
Sopen06g032730, Sopen08g017540, Sopen07g019950, Sopen11g018560, Sopen05g027900, Sopen05g026700, Sopen02g002210, Sopen02g002490, Sopen09g005700, Sopen08g019690, Sopen03g041030, Sopen10g012300, Sopen00g002180, Sopen00g002580, Sopen00g007120, Sopen12g031000, Sopen09g008750, Sopen01g039210, Sopen12g018270, Sopen11g011640, Sopen11g025500, Sopen01g024450, Sopen01g016860, Sopen02g014020, Sopen02g011120,
Sopen00g011120, Sopen01g040350, Sopen02g014760, Sopen02g001120, Sopen01g003780, Sopen09g021140, Sopen03g018790, Sopen08g010280, Sopen02g003770, Sopen12g029250, Sopen08g024950, Sopen00g006680, Sopen02g036720, Sopen05g031640, Sopen03g019800, Sopen09g008650, Sopen10g025960, Sopen09g030360, Sopen02g002280, Sopen01g007990, Sopen01g031640, Sopen02g007600, Sopen12g003180, Sopen05g033050, Sopen00g008440,
Sopen06g029440, Sopen07g026530, Sopen04g036450, Sopen07g001090, Sopen00g010460, Sopen07g025200, Sopen11g001920, Sopen12g034550, Sopen02g007040, Sopen03g032720, Sopen02g008380, Sopen05g027460, Sopen03g005470, Sopen00g002080, Sopen05g013010, Sopen04g015610, Sopen00g010820, Sopen06g020000, Sopen11g003770, Sopen12g026530, Sopen04g024170, Sopen11g013190, Sopen06g006800, Sopen00g005400, Sopen04g016160,
Sopen08g014970, Sopen04g032070, Sopen09g023210, Sopen10g023790, Sopen04g023660, Sopen12g006090, Sopen12g013960, Sopen02g014220, Sopen01g039460, Sopen07g020800, Sopen07g004210, Sopen01g032990, Sopen02g015060, Sopen07g009520, Sopen11g013440, Sopen12g012200, Sopen07g004260, Sopen02g008180, Sopen00g004390, Sopen10g028330, Sopen07g032380, Sopen01g004330, Sopen00g010960, Sopen07g028960, Sopen06g012400,
Sopen04g023050, Sopen01g025730, Sopen01g013230, Sopen08g004940, Sopen00g002010, Sopen03g035660, Sopen00g002610, Sopen03g036590, Sopen02g036790, Sopen08g007400, Sopen03g034080, Sopen04g021220, Sopen04g009330, Sopen00g001290, Sopen04g017140, Sopen09g010110, Sopen08g016800, Sopen02g002500, Sopen00g002140, Sopen00g008910, Sopen05g018870, Sopen00g009780, Sopen00g011870, Sopen04g036010, Sopen03g033470,
Sopen10g021270, Sopen00g008050, Sopen04g016990, Sopen07g004740, Sopen00g005330, Sopen03g022590, Sopen01g014730, Sopen04g030940, Sopen07g022100, Sopen00g006050, Sopen04g011490, Sopen00g005780, Sopen06g015630, Sopen01g053500, Sopen04g030060, Sopen09g006820, Sopen06g028690, Sopen09g012620, Sopen06g027720, Sopen04g021710, Sopen02g006250, Sopen03g040830, Sopen02g016790, Sopen07g030090, Sopen02g022390,
Sopen00g004940, Sopen01g048660, Sopen02g023800, Sopen03g002420, Sopen00g008900, Sopen03g020190, Sopen02g023240, Sopen04g008430, Sopen00g006530, Sopen11g025860, Sopen06g031290, Sopen03g011350, Sopen00g002120, Sopen05g004670, Sopen11g029330, Sopen10g006160, Sopen07g027650, Sopen10g011070, Sopen08g019710, Sopen07g024850, Sopen07g029200, Sopen07g032430, Sopen08g026790, Sopen06g031260, Sopen10g012390,
Sopen07g021830, Sopen03g003330, Sopen06g002190, Sopen02g002510, Sopen01g039030, Sopen01g047650, Sopen05g008380, Sopen03g013020, Sopen02g017070, Sopen10g026570, Sopen12g030450, Sopen10g012430, Sopen04g017730, Sopen06g016660, Sopen05g022960, Sopen02g004690, Sopen07g010410, Sopen06g005840, Sopen09g001640, Sopen04g034560, Sopen02g036570, Sopen04g016130, Sopen01g043900, Sopen02g014200, Sopen08g012890,
Sopen12g003770, Sopen00g010780, Sopen00g006160, Sopen02g018550, Sopen09g005640, Sopen12g003060, Sopen03g025620, Sopen03g036570, Sopen08g028780, Sopen02g029890, Sopen01g022390, Sopen05g028620, Sopen06g016370, Sopen01g041250, Sopen06g033270, Sopen11g003290, Sopen00g001200, Sopen03g010390, Sopen08g008050, Sopen03g030830, Sopen01g007900, Sopen04g001250, Sopen01g001660, Sopen06g005260, Sopen03g033420,
Sopen00g004790, Sopen10g009900, Sopen03g016890, Sopen06g033160, Sopen12g007130, Sopen12g022870, Sopen11g015990, Sopen03g030760, Sopen09g023170, Sopen01g018380, Sopen00g007490, Sopen07g030640, Sopen00g007250, Sopen02g025340, Sopen10g035040, Sopen07g005890, Sopen08g021940, Sopen08g028070, Sopen07g032410, Sopen06g017960, Sopen00g012110, Sopen09g017050, Sopen12g024800, Sopen06g027270, Sopen08g016530,
Sopen03g032950, Sopen09g010080, Sopen00g005110, Sopen02g003910, Sopen03g017590, Sopen00g001170, Sopen00g002640, Sopen09g034410, Sopen02g036030, Sopen06g004260, Sopen04g034400, Sopen05g010380, Sopen09g015590, Sopen04g021970, Sopen08g023990, Sopen09g010100, Sopen10g033600, Sopen12g022410, Sopen03g010840, Sopen03g007830, Sopen00g001460, Sopen04g001630, Sopen02g002440, Sopen05g019030, Sopen07g022320,
Sopen06g007130, Sopen00g013910, Sopen01g025910, Sopen11g001690, Sopen10g023110, Sopen06g024260, Sopen02g035920, Sopen00g001340, Sopen02g018870, Sopen05g008320, Sopen03g013620, Sopen09g005380, Sopen00g005950, Sopen01g017640, Sopen08g017730, Sopen08g008330, Sopen05g030960, Sopen01g049090, Sopen10g002880, Sopen10g031680, Sopen00g002780, Sopen09g015070, Sopen12g003160, Sopen00g007330, Sopen05g019680,
Sopen02g002530, Sopen02g006700, Sopen12g019130, Sopen01g044110, Sopen05g008980, Sopen09g030670, Sopen04g032780, Sopen00g013560, Sopen10g004040, Sopen08g007750, Sopen03g034440, Sopen02g007180, Sopen07g001600, Sopen06g029120, Sopen00g003840, Sopen07g027450, Sopen04g036560, Sopen03g038300, Sopen11g025620, Sopen09g002740, Sopen01g048240, Sopen11g009420, Sopen06g010010, Sopen02g009960, Sopen00g002240,
Sopen00g001350, Sopen11g002440, Sopen11g028300, Sopen11g003650, Sopen04g019880, Sopen05g027430, Sopen12g033990, Sopen08g001260, Sopen11g009430, Sopen07g006500, Sopen03g035420, Sopen02g007060, Sopen01g031630, Sopen00g002490, Sopen06g031280, Sopen00g013240, Sopen00g005710, Sopen11g004850, Sopen10g003580, Sopen05g027850, Sopen11g008160, Sopen07g026200, Sopen11g002100, Sopen06g027600, Sopen07g003760,
Sopen06g020430, Sopen09g024580, Sopen09g026310, Sopen08g018820, Sopen01g007030, Sopen06g018850, Sopen01g010160, Sopen05g009850, Sopen01g030630, Sopen04g020240, Sopen02g030180, Sopen11g027640, Sopen03g027400, Sopen09g004130, Sopen01g010130, Sopen05g031470, Sopen09g027450, Sopen05g027420, Sopen01g051470, Sopen12g033600, Sopen05g034190, Sopen08g017560, Sopen11g003530, Sopen03g030750, Sopen07g019380,
Sopen03g040520, Sopen12g031310, Sopen05g004870, Sopen05g012090, Sopen01g037520, Sopen02g012900, Sopen01g018590, Sopen01g003480, Sopen02g011790, Sopen10g009990, Sopen02g029150, Sopen07g024370, Sopen10g015700, Sopen04g031180, Sopen01g013270, Sopen12g024580, Sopen12g014620, Sopen01g029580, Sopen07g014520, Sopen00g005480, Sopen02g005020, Sopen05g030560, Sopen02g007190, Sopen02g002770, Sopen08g030010,
Sopen12g006590, Sopen03g025320, Sopen04g001580, Sopen06g021090, Sopen06g029900, Sopen00g011100, Sopen10g035770, Sopen02g008140, Sopen08g012330, Sopen03g003210, Sopen11g015740, Sopen06g022840, Sopen02g013890, Sopen05g014910, Sopen06g011430, Sopen08g015410, Sopen00g006670, Sopen12g002650, Sopen08g002860, Sopen00g011160, Sopen09g032590, Sopen06g004400, Sopen00g003820, Sopen00g003570, Sopen02g007900,
Sopen01g032320, Sopen00g001320, Sopen00g007550, Sopen00g009440, Sopen09g017540, Sopen01g004450, Sopen06g033990, Sopen11g007420, Sopen00g004420, Sopen07g032000, Sopen02g020250, Sopen03g027720, Sopen00g001360, Sopen09g035850, Sopen12g022330, Sopen10g035130, Sopen04g003060, Sopen03g024200, Sopen00g008310, Sopen05g029250, Sopen01g018270, Sopen05g034160, Sopen12g002390, Sopen00g012170, Sopen08g016470,
Sopen06g026450, Sopen08g028400, Sopen02g035550, Sopen00g004400, Sopen00g001240, Sopen01g022760, Sopen09g002690, Sopen03g033860, Sopen00g005500, Sopen02g007020, Sopen03g034670, Sopen05g011520, Sopen10g027320, Sopen02g036150, Sopen04g006820, Sopen04g005470, Sopen02g023020, Sopen08g026190, Sopen03g012380, Sopen10g033280, Sopen08g007410, Sopen01g017680, Sopen00g006380, Sopen00g008890, Sopen01g030780,
Sopen01g039710, Sopen06g023430, Sopen06g019660, Sopen06g032350, Sopen07g013770, Sopen01g053240, Sopen03g017830, Sopen09g025410, Sopen11g029990, Sopen10g007480, Sopen04g002550, Sopen02g035820, Sopen02g025350, Sopen04g007830, Sopen09g029600, Sopen12g006540, Sopen05g014430, Sopen00g007760, Sopen03g006520, Sopen01g021170, Sopen02g030750, Sopen09g014900, Sopen10g015350, Sopen06g032970, Sopen01g029630,
Sopen01g050840, Sopen08g013580, Sopen03g002810, Sopen00g004870, Sopen12g012260, Sopen06g009130, Sopen00g013800, Sopen01g016840, Sopen00g006850, Sopen06g014700, Sopen09g021480, Sopen11g023470, Sopen00g011330, Sopen01g015070, Sopen07g034160, Sopen02g034680, Sopen08g015370, Sopen08g030660, Sopen02g006770, Sopen05g009350, Sopen07g009530, Sopen10g030670, Sopen00g007770, Sopen12g005010, Sopen07g004330,
Sopen00g001790, Sopen00g004000, Sopen03g016280, Sopen00g001260, Sopen07g031650, Sopen02g014240, Sopen09g009430, Sopen10g034430, Sopen01g003570, Sopen02g033150, Sopen07g024000, Sopen06g004270, Sopen07g002740, Sopen09g005540, Sopen00g012320, Sopen00g004970, Sopen00g001860, Sopen12g011550, Sopen09g031430, Sopen06g007110, Sopen09g021150, Sopen04g007740, Sopen02g010520, Sopen06g004670, Sopen08g026100,
Sopen06g034850, Sopen00g001220, Sopen00g002420, Sopen01g035410, Sopen10g004600, Sopen06g027050, Sopen02g002480, Sopen00g006980, Sopen00g002920, Sopen06g022410, Sopen06g024440, Sopen02g005050, Sopen03g036770, Sopen00g003490, Sopen04g008090, Sopen10g034040, Sopen03g019950, Sopen10g004700

Regulon: Sopen01g041000 targets
